One subsystem of AGORA2 Serratia marcescens UCI88, a genome-scale metabolic model of Serratia marcescens UCI88, version 2.01: 35 reactions and 47 genes.

reaction | equation | compartment | EC | gene rule | PMID
6-phospho-beta-glucosidase | H2O + Salicin 6-phosphate => 2-(Hydroxymethyl)phenol + D-Glucose 6-phosphate | cytosol | 3.2.1.86 | Serratia_marcescens_UCI88__.RAST.CDS.2505 or Serratia_marcescens_UCI88__.RAST.CDS.110 or Serratia_marcescens_UCI88__.RAST.CDS.2361 | -
alpha-D-Glucose 6-phosphate ketol-isomerase | D-Glucose 6-phosphate <=> beta-D-glucose 6-phosphate | cytosol | 5.3.1.9 | Serratia_marcescens_UCI88__.RAST.CDS.4545 | -
beta-D-Glucose 6-phosphate ketol-isomerase | beta-D-glucose 6-phosphate <=> D-Fructose 6-phosphate | cytosol | 5.3.1.9 | Serratia_marcescens_UCI88__.RAST.CDS.4545 | -
Phosphofructokinase | ATP + D-Fructose 6-phosphate => ADP + D-Fructose 1,6-bisphosphate + H+ | cytosol | 2.7.1.11 | Serratia_marcescens_UCI88__.RAST.CDS.4860 | -
Fructose-Bisphosphate Aldolase | D-Fructose 1,6-bisphosphate <=> Dihydroxyacetone phosphate + Glyceraldehyde 3-phosphate | cytosol | 4.1.2.13 | Serratia_marcescens_UCI88__.RAST.CDS.4135 or Serratia_marcescens_UCI88__.RAST.CDS.3717 | -
Triose-Phosphate Isomerase | Dihydroxyacetone phosphate <=> Glyceraldehyde 3-phosphate | cytosol | 5.3.1.1 | Serratia_marcescens_UCI88__.RAST.CDS.4720 or Serratia_marcescens_UCI88__.RAST.CDS.4857 | -
Glyceraldehyde-3-Phosphate Dehydrogenase | Glyceraldehyde 3-phosphate + NAD+ + phosphate <=> 3-Phospho-D-glyceroyl phosphate + H+ + NADH | cytosol | 1.2.1.12, 1.2.1.59 | Serratia_marcescens_UCI88__.RAST.CDS.2758 or Serratia_marcescens_UCI88__.RAST.CDS.3213 | -
Acylphosphatase | 3-Phospho-D-glyceroyl phosphate + H2O => 3-Phospho-D-glycerate + H+ + phosphate | cytosol | 3.6.1.7 | Serratia_marcescens_UCI88__.RAST.CDS.1751 | -
Phosphoglycerate Kinase | 3-Phospho-D-glycerate + ATP <=> 3-Phospho-D-glyceroyl phosphate + ADP | cytosol | 2.7.2.3 | Serratia_marcescens_UCI88__.RAST.CDS.4136 | -
Phosphoglycerate Mutase | D-Glycerate 2-phosphate <=> 3-Phospho-D-glycerate | cytosol | 5.4.2.1, 5.4.2.11, 5.4.2.12 | (Serratia_marcescens_UCI88__.RAST.CDS.615 or Serratia_marcescens_UCI88__.RAST.CDS.1225) or Serratia_marcescens_UCI88__.RAST.CDS.4873 | -
Fructose-Bisphosphatase | D-Fructose 1,6-bisphosphate + H2O => D-Fructose 6-phosphate + phosphate | cytosol | 3.1.3.11 | Serratia_marcescens_UCI88__.RAST.CDS.4851 or Serratia_marcescens_UCI88__.RAST.CDS.366 | -
Glucose-6-Phosphate Isomerase | D-Glucose 6-phosphate <=> D-Fructose 6-phosphate | cytosol | 5.3.1.9 | Serratia_marcescens_UCI88__.RAST.CDS.4545 | -
Phosphoglucomutase | D-Glucose 1-phosphate <=> D-Glucose 6-phosphate | cytosol | 5.4.2.2, 5.4.2.5, 5.4.2.8 | Serratia_marcescens_UCI88__.RAST.CDS.1176 | -
Salicin 6 phosphate glucohydrolase | H2O + Salicin 6-phosphate => 2-(Hydroxymethyl)phenol + beta-D-glucose 6-phosphate | cytosol | 3.2.1.86 | Serratia_marcescens_UCI88__.RAST.CDS.486 or (Serratia_marcescens_UCI88__.RAST.CDS.110 or Serratia_marcescens_UCI88__.RAST.CDS.2361 or Serratia_marcescens_UCI88__.RAST.CDS.2505) | -
Arbutin 6-phosphate glucohydrolase | Arbutin 6-phosphate + H2O => D-Glucose 6-phosphate + Hydroquinone | cytosol | 3.2.1.86 | Serratia_marcescens_UCI88__.RAST.CDS.2505 or Serratia_marcescens_UCI88__.RAST.CDS.2361 or Serratia_marcescens_UCI88__.RAST.CDS.110 | -
Arbutin 6-phosphate glucohydrolase | Arbutin 6-phosphate + H2O => beta-D-glucose 6-phosphate + Hydroquinone | cytosol | 3.2.1.86 | Serratia_marcescens_UCI88__.RAST.CDS.486 or (Serratia_marcescens_UCI88__.RAST.CDS.110 or Serratia_marcescens_UCI88__.RAST.CDS.2361 or Serratia_marcescens_UCI88__.RAST.CDS.2505) | -
alcohol dehydrogenase (ethanol) | Ethanol + NAD+ <=> Acetaldehyde + H+ + NADH | cytosol | 1.1.1.1, 1.1.1.71 | Serratia_marcescens_UCI88__.RAST.CDS.2411 or Serratia_marcescens_UCI88__.RAST.CDS.2733 or Serratia_marcescens_UCI88__.RAST.CDS.4510 or Serratia_marcescens_UCI88__.RAST.CDS.535 | -
Aldehyde Dehydrogenase (Acetaldehyde, NAD) | Acetaldehyde + H2O + NAD+ => Acetate + 2 H+ + NADH | cytosol | 1.2.1.3, 1.2.1.5 | Serratia_marcescens_UCI88__.RAST.CDS.2412 or Serratia_marcescens_UCI88__.RAST.CDS.2516 or Serratia_marcescens_UCI88__.RAST.CDS.2426 or Serratia_marcescens_UCI88__.RAST.CDS.4147 or Serratia_marcescens_UCI88__.RAST.CDS.3272 | -
Acetyl Coenzyme A Synthetase | Acetate + ATP + CoA => Acetyl-CoA + AMP + Diphosphate | cytosol | 6.2.1.1 | Serratia_marcescens_UCI88__.RAST.CDS.280 | -
pyruvate dehydrogenase (dihydrolipoamide) reversible | S-Acetyldihydrolipoamide + CoA <=> Acetyl-CoA + dihydrolipoamide | cytosol | 2.3.1.12 | Serratia_marcescens_UCI88__.RAST.CDS.4196 | -
pyruvate dehydrogenase (dihydrolipoamide dehydrogenase) | dihydrolipoamide + NAD+ => H+ + lipoamide + NADH | cytosol | 1.8.1.4 | Serratia_marcescens_UCI88__.RAST.CDS.4828 or Serratia_marcescens_UCI88__.RAST.CDS.4195 or Serratia_marcescens_UCI88__.RAST.CDS.3091 | -
Thiamin diphosphate carboxylase | Acetaldehyde + Thiamine diphosphate <=> Hydroxy ethyl Thiamin diphosphate | cytosol | - | Serratia_marcescens_UCI88__.RAST.CDS.901 or Serratia_marcescens_UCI88__.RAST.CDS.3566 | -
aldehyde dehydrogenase D glyceraldehyde NAD | D-Glyceraldehyde + H2O + NAD+ => D-glycerate + 2 H+ + NADH | cytosol | - | Serratia_marcescens_UCI88__.RAST.CDS.3272 or Serratia_marcescens_UCI88__.RAST.CDS.2426 or Serratia_marcescens_UCI88__.RAST.CDS.4147 or Serratia_marcescens_UCI88__.RAST.CDS.2412 or Serratia_marcescens_UCI88__.RAST.CDS.2516 | -
6-phospho-beta-glucosidase | 6-Phospho-beta-D-glucosyl-(1,4)-D-glucose + H2O => D-Glucose 6-phosphate + D-glucose | cytosol | 3.2.1.86 | Serratia_marcescens_UCI88__.RAST.CDS.2505 or Serratia_marcescens_UCI88__.RAST.CDS.110 or Serratia_marcescens_UCI88__.RAST.CDS.2361 | -
aldose 1-epimerase (glucose), reversible | beta D-glucose <=> D-glucose | cytosol | 5.1.3.3 | Serratia_marcescens_UCI88__.RAST.CDS.1227 | -
Hexokinase (D-Glucose:ATP) | ATP + D-glucose => ADP + D-Glucose 6-phosphate + H+ | cytosol | 2.7.1.1, 2.7.1.2 | Serratia_marcescens_UCI88__.RAST.CDS.3561 | -
Enolase | D-Glycerate 2-phosphate <=> H2O + Phosphoenolpyruvate | cytosol | 4.2.1.11 | Serratia_marcescens_UCI88__.RAST.CDS.730 or Serratia_marcescens_UCI88__.RAST.CDS.2442 | -
Pyruvate Kinase | ADP + H+ + Phosphoenolpyruvate => ATP + Pyruvate | cytosol | 2.7.1.40 | Serratia_marcescens_UCI88__.RAST.CDS.2206 or Serratia_marcescens_UCI88__.RAST.CDS.2803 | -
L-Lactate Dehydrogenase | L-lactate + NAD+ <=> H+ + NADH + Pyruvate | cytosol | 1.1.1.27 | Serratia_marcescens_UCI88__.RAST.CDS.4043 | -
phosphoenolpyruvate synthase | ATP + H2O + Pyruvate => AMP + 2 H+ + Phosphoenolpyruvate + phosphate | cytosol | 2.7.9.2 | Serratia_marcescens_UCI88__.RAST.CDS.2192 | -
fructose-1-phosphate kinase | ATP + D-Fructose 1-phosphate => ADP + D-Fructose 1,6-bisphosphate + H+ | cytosol | 2.7.1.56 | unknown gene and Serratia_marcescens_UCI88__.RAST.CDS.3355 | -
Glucose-1-phosphatase, irreversible | D-Glucose 1-phosphate + H2O => D-glucose + phosphate | cytosol | - | Serratia_marcescens_UCI88__.RAST.CDS.3247 | -
glucose-1-phosphate adenylyltransferase | ATP + D-Glucose 1-phosphate + H+ => ADP alpha-D-glucoside(2-) + Diphosphate | cytosol | 2.7.7.27 | unknown gene and Serratia_marcescens_UCI88__.RAST.CDS.4707 | -
ATPD-glucose 6-phosphotransferase | ATP + beta D-glucose => ADP + beta-D-glucose 6-phosphate + H+ | cytosol | 2.7.1.1 | Serratia_marcescens_UCI88__.RAST.CDS.3561 | -
Phosphofructokinase | ATP + D-Tagatose 6-phosphate => ADP + H+ + D-Tagatose 1,6-biphosphate | cytosol | 2.7.1.11 | (Serratia_marcescens_UCI88__.RAST.CDS.3355 and unknown gene) or Serratia_marcescens_UCI88__.RAST.CDS.4860 | -

Subsystem: Glycolysis/gluconeogenesis